Carbohydrate-active enzymes of one genome, by CAZy family (locus or protein name [GenBank protein]).
Glycoside Hydrolases (GH) in 19 proteins; GlycosylTransferases (GT) in 19 proteins; Carbohydrate Esterases (CE) in 2 proteins; Auxiliary Activitys (AA) in 1 proteins; Carbohydrate-Binding Modules (CBM) in 6 proteins

GH3
  A1D13_06060 [AQL11599.1]
  A1D13_04510 [AQL11311.1]
GH5
  A1D13_09530 [AQL12250.1]
GH13
  A1D13_08310 [AQL12030.1]
  A1D13_12970 [AQL12889.1]
  A1D13_08300 [AQL12028.1]
GH15
  A1D13_02140 [AQL10872.1]
GH18
  A1D13_11160 [AQL12554.1]
  A1D13_05680 [AQL11529.1]
GH23
  A1D13_03330 [AQL13352.1]
GH23+CBM50+CBM50
  A1D13_05710 [AQL11534.1]
GH23+CBM50+CBM50+CBM50
  A1D13_06385 [AQL11662.1]
GH73
  A1D13_06260 (FlgJ) [AQL11638.1]
GH102
  A1D13_09980 [AQL12338.1]
  A1D13_13055 [AQL12905.1]
GH103
  A1D13_14920 [AQL13253.1]
  A1D13_09310 [AQL12213.1]
GHnc
  A1D13_06940 [AQL11772.1]
  A1D13_07440 [AQL11868.1]
GT2
  A1D13_06920 [AQL11768.1]
  A1D13_12665 [AQL12832.1]
  A1D13_03945 [AQL11204.1]
  A1D13_03950 [AQL11205.1]
  A1D13_04175 [AQL11247.1]
GT4
  A1D13_08085 [AQL13389.1]
  A1D13_14805 [AQL13232.1]
GT9
  A1D13_13770 [AQL13040.1]
GT19
  A1D13_06740 [AQL11732.1]
GT28
  A1D13_04120 [AQL11238.1]
GT30
  A1D13_11790 [AQL12671.1]
GT32
  A1D13_09905 [AQL12323.1]
GT51
  A1D13_08260 [AQL12021.1]
  A1D13_04715 [AQL11351.1]
GT88
  A1D13_07335 [AQL11847.1]
  A1D13_06725 [AQL11729.1]
GT119
  A1D13_13365 [AQL12963.1]
  A1D13_06755 [AQL11735.1]
GT121
  A1D13_04180 [AQL13361.1]
CE4
  A1D13_08110 [AQL11992.1]
CE11
  A1D13_13330 [AQL12956.1]
AA10+CBM73
  A1D13_01030 [AQL10674.1]
CBM50
  A1D13_13790 [AQL13435.1]
  A1D13_06335 [AQL11652.1]
  A1D13_13270 [AQL12944.1]

Together, these records describe Legionella pneumophila F4468.